L-phenylalanine biosynthesis in Halopseudomonas xinjiangensis

Class: Amino-acid biosynthesis. Proteins placed by automatic annotation (unreviewed entries).

Sub-pathway: phenylpyruvate from prephenate
Step 1 of 1: prephenate dehydratase (EC 4.2.1.51); chorismate mutase (EC 5.4.99.5). Genes: SAMN05216421_1847 (A0A1H1TND3)
  prephenate + H(+) = 3-phenylpyruvate + CO2 + H2O [RHEA:21648]
  chorismate = prephenate [RHEA:13897]
